Fructose and mannose metabolism - Polaromonas vacuolata
KEGG pathway pvac00051
Organism: Polaromonas vacuolata (Prokaryotes > Bacteria > Betaproteobacteria > Polaromonas)
Derived from the reference map by orthology, which does not show that the pathway is active here.
Class: Metabolism > Carbohydrate metabolism

GDP-Man biosynthesis, Fru-6P => GDP-Man (module M01000, complete in this genome)
1) D-Fructose 6-phosphate <=> D-Mannose 6-phosphate. D-Mannose 6-phosphate <=> D-Fructose 6-phosphate (R00772, EC 5.3.1.8). Catalysed by mannose-1-phosphate guanylyltransferase / mannose-6-phosphate isomerase: manC1 (HC248_00271).
2) D-Mannose 6-phosphate <=> D-Mannose 1-phosphate (R01818, EC 5.4.2.8). Catalysed by phosphomannomutase: algC (HC248_02630).
3) D-Mannose 1-phosphate => GDP-mannose. GTP + D-Mannose 1-phosphate <=> Diphosphate + GDP-mannose (R00885, EC 2.7.7.13). Catalysed by mannose-1-phosphate guanylyltransferase / mannose-6-phosphate isomerase: manC1.

GDP-D-Rha biosynthesis, GDP-Man => GDP-D-Rha (module M01018, complete in this genome)
1) GDP-mannose => GDP-4-dehydro-6-deoxy-D-mannose. GDP-mannose <=> GDP-4-dehydro-6-deoxy-D-mannose + H2O (R00888, EC 4.2.1.47). Catalysed by GDPmannose 4,6-dehydratase: gmd (HC248_00497).
2) GDP-4-dehydro-6-deoxy-D-mannose <=> GDP-6-deoxy-D-mannose. GDP-6-deoxy-D-mannose + NAD+ <=> GDP-4-dehydro-6-deoxy-D-mannose + NADH + H+ (R03397, EC 1.1.1.281). Catalysed by GDP-4-dehydro-6-deoxy-D-mannose reductase: rmd (HC248_00496). Alternatively: GDP-6-deoxy-D-mannose + NADP+ <=> GDP-4-dehydro-6-deoxy-D-mannose + NADPH + H+ (R03399, EC 1.1.1.281). Catalysed by GDP-4-dehydro-6-deoxy-D-mannose reductase: rmd.

Further reactions
* D-Fructose => D-Fructose 6-phosphate. ATP + D-Fructose <=> ADP + D-Fructose 6-phosphate (R00760, EC 2.7.1.4). Catalysed by fructokinase: scrK (HC248_02068).
* D-Fructose 1,6-bisphosphate => D-Fructose 6-phosphate. D-Fructose 1,6-bisphosphate + H2O <=> D-Fructose 6-phosphate + Orthophosphate (R00762, EC 3.1.3.11). Catalysed by fructose-1,6-bisphosphatase I: fbp_2 (HC248_02669).
* D-Fructose 1,6-bisphosphate <=> D-Glyceraldehyde 3-phosphate. D-Fructose 1,6-bisphosphate <=> Glycerone phosphate + D-Glyceraldehyde 3-phosphate (R01068, EC 4.1.2.13). Catalysed by fructose-bisphosphate aldolase, class II: cbbA (HC248_03430).
* D-Glyceraldehyde 3-phosphate <=> Glycerone phosphate (R01015, EC 5.3.1.1). Catalysed by triosephosphate isomerase (TIM): tpiA (HC248_02342).
* D-Fructose 1-phosphate <=> Glycerone phosphate + D-Glyceraldehyde (R02568, EC 4.1.2.13). Catalysed by fructose-bisphosphate aldolase, class II: cbbA.
* D-Fructose 1-phosphate => D-Fructose 1,6-bisphosphate. ATP + D-Fructose 1-phosphate <=> ADP + D-Fructose 1,6-bisphosphate (R13203, EC 2.7.1.56). Catalysed by 1-phosphofructokinase: lacC (HC248_02516).
* D-Fructose => D-Fructose 1-phosphate. Protein N(pi)-phospho-L-histidine + D-Fructose <=> Protein histidine + D-Fructose 1-phosphate (R03232, EC 2.7.1.202). Catalysed by fructose PTS system EIIBC or EIIC component: fruA (HC248_02515).
* D-Mannose => D-Mannose 6-phosphate. Protein N(pi)-phospho-L-histidine + D-Mannose <=> Protein histidine + D-Mannose 6-phosphate (R02630, EC 2.7.1.191). Catalysed by mannose PTS system EIIA component: manX (HC248_00175).
* 2-Dehydro-3-deoxy-L-rhamnonate => 2,4-Diketo-3-deoxy-L-fuconate. 2-Dehydro-3-deoxy-L-rhamnonate + NAD+ <=> 2,4-Diketo-3-deoxy-L-fuconate + NADH + H+ (R11339, EC 1.1.1.401). Catalysed by 2-dehydro-3-deoxy-L-rhamnonate dehydrogenase (NAD+): lra5 (HC248_01488).
* 2-Dehydro-3-deoxy-L-fuconate => 2,4-Diketo-3-deoxy-L-fuconate. 2-Dehydro-3-deoxy-L-fuconate + NAD+ <=> 2,4-Diketo-3-deoxy-L-fuconate + NADH + H+ (R10690, EC 1.1.1.434). Catalysed by 2-dehydro-3-deoxy-L-fuconate 4-dehydrogenase: HC248_02878.
* Mannitol <=> D-Fructose. Mannitol + NAD+ <=> D-Fructose + NADH + H+ (R00868, EC 1.1.1.11). Catalysed by D-arabinitol 4-dehydrogenase: mtlK (HC248_02065).

Modules complete in this genome
* GDP-Man biosynthesis, Fru-6P => GDP-Man (M01000)
* GDP-D-Rha biosynthesis, GDP-Man => GDP-D-Rha (M01018)
